RNA processing > RNA surveillance > exosome complex
Oryza alta, MapMan bin assignment (PLAZA 5.0)

Identifier: 16.4.1
Parent bin: RNA processing > RNA surveillance
Child terms with annotated genes: RNA processing > RNA surveillance > exosome complex > EXO9 core complex (21); RNA processing > RNA surveillance > exosome complex > associated co-factor activities (36)

RNA processing > RNA surveillance > exosome complex > EXO9 core complex (21):
- GWHGAZTO004233
- GWHGAZTO011473
- GWHGAZTO014463
- GWHGAZTO018971
- GWHGAZTO021419
- GWHGAZTO027575
- GWHGAZTO027658
- GWHGAZTO030524
- GWHGAZTO046462
- GWHGAZTO050330
- GWHGAZTO050331
- GWHGAZTO055200
- GWHGAZTO056562
- GWHGAZTO063594
- GWHGAZTO066348
- GWHGAZTO070598
- GWHGAZTO073031
- GWHGAZTO077517
- GWHGAZTO080174
- GWHGAZTO093364
- GWHGAZTO096825

RNA processing > RNA surveillance > exosome complex > associated co-factor activities (36):
GWHGAZTO041044, GWHGAZTO008685, GWHGAZTO062849, GWHGAZTO087170, GWHGAZTO056679, GWHGAZTO009657, GWHGAZTO053420, GWHGAZTO088525, GWHGAZTO091657, GWHGAZTO044147, GWHGAZTO083868, GWHGAZTO088524, GWHGAZTO010692, GWHGAZTO058578, GWHGAZTO046098, GWHGAZTO006241, GWHGAZTO000583, GWHGAZTO039732, GWHGAZTO080908, GWHGAZTO039733, GWHGAZTO022204, GWHGAZTO032128, GWHGAZTO021942, GWHGAZTO013969, GWHGAZTO012996,
GWHGAZTO065014, GWHGAZTO066298, GWHGAZTO016652, GWHGAZTO034959, GWHGAZTO061961, GWHGAZTO000304, GWHGAZTO061031, GWHGAZTO038429, GWHGAZTO004342, GWHGAZTO036186, GWHGAZTO085113
